Glycolysis / Gluconeogenesis - Stakelama saccharophila
KEGG pathway ssaa00010
Organism: Stakelama saccharophila (Prokaryotes > Bacteria > Alphaproteobacteria > Stakelama)
Derived from the reference map by orthology, which does not show that the pathway is active here.
Only part of this genome's gene assignments is listed here.
Class: Metabolism > Carbohydrate metabolism

Glycolysis, core module involving three-carbon compounds (module M00002, complete in this genome):
Step 1: Glycerone phosphate <=> D-Glyceraldehyde 3-phosphate. D-Glyceraldehyde 3-phosphate <=> Glycerone phosphate (R01015, EC 5.3.1.1). Catalysed by triosephosphate isomerase (TIM): tpiA (RPR59_08855).
Step 2: D-Glyceraldehyde 3-phosphate <=> 3-Phospho-D-glyceroyl phosphate. D-Glyceraldehyde 3-phosphate + Orthophosphate + NAD+ <=> 3-Phospho-D-glyceroyl phosphate + NADH + H+ (R01061, EC 1.2.1.12). Catalysed by glyceraldehyde 3-phosphate dehydrogenase (phosphorylating): gap (RPR59_07060).
Step 3: 3-Phospho-D-glyceroyl phosphate <=> 3-Phospho-D-glycerate. Reaction R01512.
Step 4: 3-Phospho-D-glycerate <=> 2-Phospho-D-glycerate. 2-Phospho-D-glycerate <=> 3-Phospho-D-glycerate (R01518, EC 5.4.2.11). Catalysed by 2,3-bisphosphoglycerate-dependent phosphoglycerate mutase: gpmA (RPR59_04905).
Step 5: 2-Phospho-D-glycerate <=> Phosphoenolpyruvate. 2-Phospho-D-glycerate <=> Phosphoenolpyruvate + H2O (R00658, EC 4.2.1.11). Catalysed by enolase 1/2/3: eno (RPR59_07315).
Step 6: Phosphoenolpyruvate => Pyruvate. ATP + Pyruvate <=> ADP + Phosphoenolpyruvate (R00200, EC 2.7.1.40). Catalysed by pyruvate kinase: pyk (RPR59_04940).

Pyruvate oxidation, pyruvate => acetyl-CoA (module M00307, complete in this genome):
Step 1: Pyruvate + Thiamin diphosphate => 2-(alpha-Hydroxyethyl)thiamine diphosphate. Pyruvate + Thiamin diphosphate <=> 2-(alpha-Hydroxyethyl)thiamine diphosphate + CO2 (R00014, EC 1.2.4.1). Catalysed by pyruvate dehydrogenase E1 component subunit alpha: pdhA (RPR59_07325); pyruvate dehydrogenase E1 component subunit beta: RPR59_07330.
Step 2: 2-(alpha-Hydroxyethyl)thiamine diphosphate + Enzyme N6-(lipoyl)lysine <=> [Dihydrolipoyllysine-residue acetyltransferase] S-acetyldihydrolipoyllysine + Thiamin diphosphate (R03270, EC 1.2.4.1). Catalysed by pyruvate dehydrogenase E1 component subunit alpha: pdhA; pyruvate dehydrogenase E1 component subunit beta: RPR59_07330.
Step 3: [Dihydrolipoyllysine-residue acetyltransferase] S-acetyldihydrolipoyllysine <=> Acetyl-CoA + Enzyme N6-(dihydrolipoyl)lysine. Acetyl-CoA + Enzyme N6-(dihydrolipoyl)lysine <=> CoA + [Dihydrolipoyllysine-residue acetyltransferase] S-acetyldihydrolipoyllysine (R02569, EC 2.3.1.12). Catalysed by pyruvate dehydrogenase E2 component (dihydrolipoyllysine-residue acetyltransferase): RPR59_06260.
Alternative to steps 1-3: Pyruvate => Acetyl-CoA. Pyruvate + CoA + NAD+ <=> Acetyl-CoA + CO2 + NADH + H+ (R00209, EC 1.2.1.104). Catalysed by pyruvate dehydrogenase E1 component subunit alpha: pdhA; pyruvate dehydrogenase E1 component subunit beta: RPR59_07330; dihydrolipoyl dehydrogenase: lpdA (RPR59_03990), lpdA (RPR59_06280); pyruvate dehydrogenase E2 component (dihydrolipoyllysine-residue acetyltransferase): RPR59_06260.
Step 4: Enzyme N6-(dihydrolipoyl)lysine <=> Enzyme N6-(lipoyl)lysine. Enzyme N6-(dihydrolipoyl)lysine + NAD+ <=> Enzyme N6-(lipoyl)lysine + NADH + H+ (R07618, EC 1.8.1.4). Catalysed by dihydrolipoyl dehydrogenase: lpdA.

Glycolysis (Embden-Meyerhof pathway), glucose => pyruvate (module M00001, partly present):
Step 1: alpha-D-Glucose => alpha-D-Glucose 6-phosphate. ATP + alpha-D-Glucose <=> ADP + alpha-D-Glucose 6-phosphate (R01786, EC 2.7.1.2). Catalysed by glucokinase: glk (RPR59_08145).
Step 2: alpha-D-Glucose 6-phosphate <=> D-Fructose 6-phosphate (R13199, EC 5.3.1.9). Catalysed by glucose-6-phosphate isomerase: pgi (RPR59_14320).
Step 3: D-Fructose 6-phosphate => D-Fructose 1,6-bisphosphate. Reaction R00756 or R05805.
Step 4: D-Fructose 1,6-bisphosphate <=> Glycerone phosphate + D-Glyceraldehyde 3-phosphate. Reaction R01068.
Step 5: Glycerone phosphate <=> D-Glyceraldehyde 3-phosphate. Reaction R01015 (tpiA), as in step 1 of module M00002.
Step 6: D-Glyceraldehyde 3-phosphate <=> 3-Phospho-D-glyceroyl phosphate. Reaction R01061 (gap), as in step 2 of module M00002.
Step 7: 3-Phospho-D-glyceroyl phosphate <=> 3-Phospho-D-glycerate. Reaction R01512.
Step 8: 3-Phospho-D-glycerate <=> 2-Phospho-D-glycerate. Reaction R01518 (gpmA), as in step 4 of module M00002.
Step 9: 2-Phospho-D-glycerate <=> Phosphoenolpyruvate. Reaction R00658 (eno), as in step 5 of module M00002.
Step 10: Phosphoenolpyruvate => Pyruvate. Reaction R00200 (pyk), as in step 6 of module M00002.

Further reactions:
D-Fructose 1,6-bisphosphate => D-Fructose 6-phosphate. D-Fructose 1,6-bisphosphate + H2O <=> D-Fructose 6-phosphate + Orthophosphate (R00762, EC 3.1.3.11). Catalysed by fructose-1,6-bisphosphatase II / sedoheptulose-1,7-bisphosphatase: glpX (RPR59_02910).
alpha-D-Glucose <=> beta-D-Glucose (R01602, EC 5.1.3.3). Catalysed by aldose 1-epimerase: RPR59_07565.
beta-D-Glucose => beta-D-Glucose 6-phosphate. ATP + beta-D-Glucose <=> ADP + beta-D-Glucose 6-phosphate (R01600, EC 2.7.1.2). Catalysed by glucokinase: glk.
alpha-D-Glucose 6-phosphate <=> beta-D-Glucose 6-phosphate (R02739, EC 5.3.1.9). Catalysed by glucose-6-phosphate isomerase: pgi.
alpha-D-Glucose 6-phosphate <=> beta-D-Fructose 6-phosphate (R02740, EC 5.3.1.9). Catalysed by glucose-6-phosphate isomerase: pgi.
Pyruvate <=> Phosphoenolpyruvate. ATP + Pyruvate + Orthophosphate <=> AMP + Phosphoenolpyruvate + Diphosphate (R00206, EC 2.7.9.1). Catalysed by pyruvate, orthophosphate dikinase: ppdK (RPR59_12915).
Acetate => Acetyl-CoA. ATP + Acetate + CoA <=> AMP + Diphosphate + Acetyl-CoA (R00235, EC 6.2.1.1). Catalysed by acetyl-CoA synthetase: acs (RPR59_04135).

Modules complete in this genome:
Glycolysis, core module involving three-carbon compounds (M00002)
Gluconeogenesis, oxaloacetate => fructose-6P (M00003)
Pyruvate oxidation, pyruvate => acetyl-CoA (M00307)
